Valine, leucine and isoleucine biosynthesis - Lolium rigidum (rigid ryegrass)
KEGG pathway lrd00290
Organism: Lolium rigidum (rigid ryegrass) (Eukaryotes > Plants > Monocots > Grass family)
The steps and any description are KEGG's general ones. This genome's genes are matched to them by orthology.
Class: Metabolism > Amino acid metabolism

Valine/isoleucine biosynthesis, pyruvate => valine / 2-oxobutanoate => isoleucine (module M00019, complete in this genome)
1) Pyruvate => (S)-2-Acetolactate. (S)-2-Acetolactate + CO2 <=> 2 Pyruvate (R00226, EC 2.2.1.6). Catalysed by acetolactate synthase I/II/III large subunit: 124659608, 124660586; acetolactate synthase I/III small subunit: 124692632, 124699776.
2) (S)-2-Acetolactate <=> 3-Hydroxy-3-methyl-2-oxobutanoic acid. Reaction R05071. No gene is listed for this step.
3) 3-Hydroxy-3-methyl-2-oxobutanoic acid <=> (R)-2,3-Dihydroxy-3-methylbutanoate. Reaction R04440. No gene is listed for this step.
4) (R)-2,3-Dihydroxy-3-methylbutanoate => 3-Methyl-2-oxobutanoic acid. (R)-2,3-Dihydroxy-3-methylbutanoate <=> 3-Methyl-2-oxobutanoic acid + H2O (R04441, EC 4.2.1.9). Catalysed by dihydroxy-acid dehydratase: 124681057.
5) 3-Methyl-2-oxobutanoic acid => L-Valine. L-Valine + 2-Oxoglutarate <=> 3-Methyl-2-oxobutanoic acid + L-Glutamate (R01214, EC 2.6.1.42). Catalysed by branched-chain amino acid aminotransferase: 124651985, 124654512, 124675805, 124676262, 124694291, 124694563, 124697030, 124706180.
6) New starting compound: 2-Oxobutanoate => (S)-2-Aceto-2-hydroxybutanoate. Pyruvate + 2-Oxobutanoate <=> (S)-2-Aceto-2-hydroxybutanoate + CO2 (R08648, EC 2.2.1.6). Catalysed by acetolactate synthase I/II/III large subunit: 124659608, 124660586; acetolactate synthase I/III small subunit: 124692632, 124699776.
7) (S)-2-Aceto-2-hydroxybutanoate <=> (R)-3-Hydroxy-3-methyl-2-oxopentanoate. Reaction R05069. No gene is listed for this step.
8) (R)-3-Hydroxy-3-methyl-2-oxopentanoate <=> (R)-2,3-Dihydroxy-3-methylpentanoate. Reaction R05068. No gene is listed for this step.
9) (R)-2,3-Dihydroxy-3-methylpentanoate => (S)-3-Methyl-2-oxopentanoic acid. (R)-2,3-Dihydroxy-3-methylpentanoate <=> (S)-3-Methyl-2-oxopentanoic acid + H2O (R05070, EC 4.2.1.9). Catalysed by dihydroxy-acid dehydratase: 124681057.
10) (S)-3-Methyl-2-oxopentanoic acid => L-Isoleucine. L-Isoleucine + 2-Oxoglutarate <=> (S)-3-Methyl-2-oxopentanoic acid + L-Glutamate (R02199, EC 2.6.1.42). Catalysed by branched-chain amino acid aminotransferase: 124651985, 124654512, 124675805, 124676262, 124694291, 124694563, 124697030, 124706180.

Leucine biosynthesis, 2-oxoisovalerate => 2-oxoisocaproate (module M00432, complete in this genome)
1) 3-Methyl-2-oxobutanoic acid + Acetyl-CoA => alpha-Isopropylmalate. alpha-Isopropylmalate + CoA <=> Acetyl-CoA + 3-Methyl-2-oxobutanoic acid + H2O (R01213, EC 2.3.3.13). Catalysed by 2-isopropylmalate synthase: 124652839, 124653874, 124657617.
2) alpha-Isopropylmalate <=> (2R,3S)-3-Isopropylmalate. alpha-Isopropylmalate <=> 2-Isopropylmaleate + H2O (R03968, EC 4.2.1.33). Catalysed by 3-isopropylmalate/(R)-2-methylmalate dehydratase large subunit: 124691396; 3-isopropylmalate/(R)-2-methylmalate dehydratase small subunit: 124688000, 124690228. Then: (2R,3S)-3-Isopropylmalate <=> 2-Isopropylmaleate + H2O (R04001, EC 4.2.1.33). Catalysed by 3-isopropylmalate/(R)-2-methylmalate dehydratase large subunit: 124691396; 3-isopropylmalate/(R)-2-methylmalate dehydratase small subunit: 124688000, 124690228.
3) (2R,3S)-3-Isopropylmalate => 4-Methyl-2-oxopentanoate. (2R,3S)-3-Isopropylmalate + NAD+ <=> (2S)-2-Isopropyl-3-oxosuccinate + NADH + H+ (R04426, EC 1.1.1.85). Catalysed by 3-isopropylmalate dehydrogenase: 124665856. Then: 4-Methyl-2-oxopentanoate + CO2 <=> (2S)-2-Isopropyl-3-oxosuccinate (R01652). Non-enzymatic.

Isoleucine biosynthesis, pyruvate => 2-oxobutanoate (module M00535, partly present)
1) Pyruvate => (R)-2-Methylmalate. Reaction R07399. No gene is listed for this step.
2) (R)-2-Methylmalate => 2-Methylmaleate. (R)-2-Methylmalate <=> 2-Methylmaleate + H2O (R03896, EC 4.2.1.35). Catalysed by 3-isopropylmalate/(R)-2-methylmalate dehydratase large subunit: 124691396; 3-isopropylmalate/(R)-2-methylmalate dehydratase small subunit: 124688000, 124690228.
3) 2-Methylmaleate => D-erythro-3-Methylmalate. 2-Methylmaleate + H2O <=> D-erythro-3-Methylmalate (R03898, EC 4.2.1.35). Catalysed by 3-isopropylmalate/(R)-2-methylmalate dehydratase large subunit: 124691396; 3-isopropylmalate/(R)-2-methylmalate dehydratase small subunit: 124688000, 124690228.
4) D-erythro-3-Methylmalate => 2-Oxobutanoate. 2-Oxobutanoate + CO2 + NADH + H+ <=> D-erythro-3-Methylmalate + NAD+ (R00994, EC 1.1.1.85). Catalysed by 3-isopropylmalate dehydrogenase: 124665856.

Further reactions
L-Threonine => 2-Oxobutanoate. L-Threonine <=> 2-Oxobutanoate + Ammonia (R00996, EC 4.3.1.19). Catalysed by threonine dehydratase: 124704077.
L-Leucine <=> 4-Methyl-2-oxopentanoate. L-Leucine + 2-Oxoglutarate <=> 4-Methyl-2-oxopentanoate + L-Glutamate (R01090, EC 2.6.1.42). Catalysed by branched-chain amino acid aminotransferase: 124651985, 124654512, 124675805, 124676262, 124694291, 124694563, 124697030, 124706180.

Modules complete in this genome
Valine/isoleucine biosynthesis, pyruvate => valine / 2-oxobutanoate => isoleucine (M00019)
Isoleucine biosynthesis, threonine => 2-oxobutanoate => isoleucine (M00570)
Leucine biosynthesis, 2-oxoisovalerate => 2-oxoisocaproate (M00432)
